# Caffeine metabolism - Oryctolagus cuniculus (rabbit)
KEGG pathway ocu00232
Organism: Oryctolagus cuniculus (rabbit) (Eukaryotes > Animals > Mammals > Lagomorpha)
Derived from the reference map by orthology, which does not show that the pathway is active here.
Class: Metabolism > Biosynthesis of other secondary metabolites

Reactions:
  Caffeine => 1,7-Dimethylxanthine. Caffeine + NADPH + Oxygen + H+ <=> 1,7-Dimethylxanthine + NADP+ + Formaldehyde + H2O (R07939, EC 1.14.14.1). Catalysed by cytochrome P450 family 1 subfamily A2: CYP1A2 (100328937).
  1-Methylxanthine => 1-Methyluric acid. 1-Methylxanthine + H2O + Oxygen <=> 1-Methyluric acid + Hydrogen peroxide (R07942, EC 1.17.3.2). Catalysed by xanthine dehydrogenase/oxidase: XDH (100144327).
  1,3,7-Trimethyluric acid => 3,6,8-Trimethylallantoin. 1,3,7-Trimethyluric acid + Oxygen + 2 H2O <=> 3,6,8-Trimethylallantoin + CO2 + Hydrogen peroxide (R07981, EC 1.7.3.3). Catalysed by urate oxidase: UOX (100009266).
  1,7-Dimethylxanthine <=> 5-Acetylamino-6-formylamino-3-methyluracil (R07940, EC 2.3.1.5). Catalysed by arylamine N-acetyltransferase: NAT1 (100008974), NAT1 (100328959).
  1,7-Dimethylxanthine <=> 1-Methylxanthine (R07943, EC 1.14.14.1). Catalysed by cytochrome P450 family 1 subfamily A2: CYP1A2.
  1,7-Dimethylxanthine <=> 1,7-Dimethyluric acid (R07945, EC 1.14.14.1). Catalysed by cytochrome P450 family 1 subfamily A2: CYP1A2.
  1,7-Dimethylxanthine => 1,7-Dimethyluric acid. 1,7-Dimethylxanthine + Oxygen + H2O <=> 1,7-Dimethyluric acid + Hydrogen peroxide (R07977, EC 1.17.3.2). Catalysed by xanthine dehydrogenase/oxidase: XDH.
  Theobromine => 3,7-Dimethyluric acid. Theobromine + H2O + Oxygen <=> 3,7-Dimethyluric acid + Hydrogen peroxide (R07978, EC 1.17.3.2). Catalysed by xanthine dehydrogenase/oxidase: XDH.
  7-Methylxanthine => 7-Methyluric acid. 7-Methylxanthine + Oxygen + H2O <=> 7-Methyluric acid + Hydrogen peroxide (R07979, EC 1.17.3.2). Catalysed by xanthine dehydrogenase/oxidase: XDH.
